# Biosynthesis of vancomycin group antibiotics - Nocardia gipuzkoensis
KEGG pathway ngp01055
Organism: Nocardia gipuzkoensis (Prokaryotes > Bacteria > Actinomycetota > Nocardia)
Derived from the reference map by orthology, which does not show that the pathway is active here.
Only part of this genome's gene assignments is listed here.
Class: Metabolism > Metabolism of terpenoids and polyketides

## Reactions
- dTDP-glucose => dTDP-4-oxo-6-deoxy-D-glucose. dTDP-glucose <=> dTDP-4-oxo-6-deoxy-D-glucose + H2O (R06513, EC 4.2.1.46). Catalysed by dTDP-glucose 4,6-dehydratase: rfbB (LTT66_13740).
- Malonyl-CoA => 3,5-Dihydroxyphenylacetyl-CoA. 4 Malonyl-CoA <=> 3,5-Dihydroxyphenylacetyl-CoA + 3 CoA + 4 CO2 + H2O (R06625, EC 2.3.1.246). Catalysed by 3,5-dihydroxyphenylacetyl-CoA synthase: LTT66_10445.
- 3,5-Dihydroxyphenylacetyl-CoA => 3,5-Dihydroxyphenylglyoxylate. 3,5-Dihydroxyphenylacetyl-CoA + Oxygen <=> 3,5-Dihydroxyphenylglyoxylate + CoA (R06624, EC 1.13.11.80). Catalysed by (3,5-dihydroxyphenyl)acetyl-CoA 1,2-dioxygenase: LTT66_10455.
